Gut microbiome atlas model msp_1340: beta-Alanine metabolism
Organism: unclassified Butyricimonas (metagenomic species pangenome msp_1340)
4 reactions.
The model file names no subsystems; reactions are grouped by the subsystem or pathway that their identifiers have in BiGG, VMH, KEGG or MetaCyc, so a group may be only a fragment of its pathway.

- L-Aspartate + H+ => CO2 + beta-Alanine in the cytosol. L-Aspartate 1-carboxy-lyase (EC 4.1.1.11, 4.1.1.15), no gene assigned.
- ATP + beta-Alanine + Pantoate => PPi + AMP + PAN in the cytosol. (R)-Pantoate:beta-alanine ligase (AMP-forming) (EC 6.3.2.1), no gene assigned.
- H2O + NAD + 3-Aminopropanal => NADH + 2 H+ + beta-Alanine in the cytosol. beta-Aminopropion aldehyde:NAD+ oxidoreductase (EC 1.2.1.3), no gene assigned.
- Acrylyl-CoA + FADH2 => FAD + Propionyl-CoA in the cytosol. Propanoyl-CoA:(acceptor) 2,3-oxidoreductase (EC 1.3.99.3), no gene assigned.